Nitrogen metabolism - Sinorhizobium numidicum
KEGG pathway enu00910
Organism: Sinorhizobium numidicum (Prokaryotes > Bacteria > Alphaproteobacteria > Sinorhizobium)
Genes are placed on KEGG's reference pathway by orthology. The organism may not use every step.
Class: Metabolism > Energy metabolism

The biological process of the nitrogen cycle is a complex interplay among different microorganisms catalyzing different reactions, where nitrogen is found in various oxidation states ranging from +5 in nitrate to -3 in ammonia. The core nitrogen cycle involves four reduction pathways and two oxidation pathways. Nitrogen fixation is the process of reducing atmospheric molecular nitrogen to ammonia, a biologically useful reduced form incorporated into amino acids and other vital compounds. The ability of fixing atmospheric nitrogen by the nitrogenase enzyme complex is present in restricted prokaryotes (diazotrophs). The other reduction pathways are assimilatory nitrate reduction and dissimilatory nitrate reduction both for conversion to ammonia, and denitrification. Denitrification is a respiration in which nitrate or nitrite is reduced as a terminal electron acceptor under low oxygen or anoxic conditions, producing gaseous nitrogen compounds (N2, NO and N2O) to the atmosphere. The two oxidation pathways are nitrification and anaerobic ammonium oxidation (anammox). Nitrification is the oxidation of ammonia (NH3) with oxygen into nitrite followed by the oxidation of nitrite into nitrate. The first step is performed by ammonia-oxidizing microorganisms (e.g., Nitrosomonas and Nitrosococcus) and the second step by nitrite-oxidizing microorganisms (e.g., Nitrobacter). Anammox is a biochemical process of oxidizing ammonium (NH4+) into dinitrogen gas (N2) using nitrite as an electron acceptor. It occurs in the anammoxosome, a membrane bound compartment inside the cytoplasm, of anammox bacteria (e.g., Planctomycetes).

## Assimilatory nitrate reduction, nitrate => ammonia (module M00531, complete in this genome)
1. Nitrate <=> Nitrite. Nitrite + Acceptor + H2O <=> Nitrate + Reduced acceptor (R00798, EC 1.7.99.-). Catalysed by assimilatory nitrate reductase catalytic subunit: PYH37_001120.
2. Nitrite => Ammonia. Ammonia + 3 NAD+ + 2 H2O <=> Nitrite + 3 NADH + 3 H+ (R00787, EC 1.7.1.4). Catalysed by nitrite reductase [NAD(P)H] small subunit: nirD (PYH37_001119); nitrite reductase [NAD(P)H] large subunit: nirB (PYH37_001118). Alternatively: Ammonia + 3 NADP+ + 2 H2O <=> Nitrite + 3 NADPH + 3 H+ (R00789, EC 1.7.1.4). Catalysed by nitrite reductase [NAD(P)H] small subunit: nirD; nitrite reductase [NAD(P)H] large subunit: nirB.

## Further reactions
* Nitrogen => Ammonia. 16 ATP + Nitrogen + 8 Reduced ferredoxin + 8 H+ + 16 H2O <=> 16 Orthophosphate + 16 ADP + 8 Oxidized ferredoxin + 2 Ammonia + Hydrogen (R05185, EC 1.18.6.1). Catalysed by nitrogenase molybdenum-iron protein alpha chain: nifD (PYH37_005860); nitrogenase iron protein NifH: nifH (PYH37_005859); nitrogenase molybdenum-iron protein beta chain: nifK (PYH37_005861).
* Ammonia => L-Glutamine. ATP + L-Glutamate + Ammonia <=> ADP + Orthophosphate + L-Glutamine (R00253, EC 6.3.1.2). Catalysed by glutamine synthetase: PYH37_002920, glnA (PYH37_004014), PYH37_004684, glnA (PYH37_000083), PYH37_001566.
* L-Glutamate <=> Ammonia. L-Glutamate + NAD+ + H2O <=> 2-Oxoglutarate + Ammonia + NADH + H+ (R00243, EC 1.4.1.2, 1.4.1.3). Catalysed by glutamate dehydrogenase (NAD(P)+): PYH37_006051; glutamate dehydrogenase: PYH37_005789.
* L-Glutamate <=> Ammonia. L-Glutamate + NADP+ + H2O <=> 2-Oxoglutarate + Ammonia + NADPH + H+ (R00248, EC 1.4.1.13, 1.4.1.3). Catalysed by glutamate dehydrogenase (NAD(P)+): PYH37_006051; glutamate synthase (NADPH) large chain: gltB (PYH37_005369); glutamate synthase (NADPH) small chain: PYH37_005368.
* L-Glutamine => L-Glutamate. 2 L-Glutamate + NADP+ <=> L-Glutamine + 2-Oxoglutarate + NADPH + H+ (R00114, EC 1.4.1.13). Catalysed by glutamate synthase (NADPH) large chain: gltB; glutamate synthase (NADPH) small chain: PYH37_005368.
* CO2 => HCO3-. HCO3- + H+ <=> CO2 + H2O (R10092, EC 4.2.1.1). Catalysed by carbonic anhydrase: PYH37_005787, PYH37_000063; carbonic anhydrase: PYH37_001234.
* HCO3- + Cyanate => Carbamate. Cyanate + H+ + HCO3- <=> CO2 + Carbamate (R03546, EC 4.2.1.104). Catalysed by cyanate lyase: cynS (PYH37_000062).
* 2-Nitropropane => Nitrite. Ethylnitronate + Oxygen + Reduced FMN <=> Acetaldehyde + Nitrite + FMN + H2O (R00025, EC 1.13.12.16). Catalysed by nitronate monooxygenase: PYH37_002712, PYH37_002113, PYH37_006309, PYH37_006312.

## Other genes on the map
* PYH37_001278: NarK/NasA family nitrate transporter [K02575]
* PYH37_001115: ABC transporter substrate-binding protein [K15576]
* ntrB (PYH37_001116): nitrate ABC transporter permease [K15577]
* PYH37_001117: ABC transporter ATP-binding protein [K15578; EC 7.3.2.4]

## Modules complete in this genome
* Assimilatory nitrate reduction, nitrate => ammonia (M00531)
* Nitrogen fixation, nitrogen => ammonia (M00175)
